Defcr20
Organism: Mus musculus (translated from human by orthology)
Evidence: text mining, prediction, high-throughput screens or automatic expansion of pathway diagrams; not curated as such by hand
Identifier: Q8C1N9

Text-mined or predicted regulation:
- Spi1 (Transcription factor PU.1) induces transcription of Defcr20 [ExTRI; PMID 16709851]
- Transcription factors without a cited paper, each regulates transcription of Defcr20: Ctcf, Esr1, Foxa1, Gata3, Stat1 [PAZAR, DoRothEA confidence D]; E2f1 [RegNetwork, TRED, DoRothEA confidence D]